D-galactose degradation I (Leloir pathway)

Organism: Kalanchoe laxiflora
Source: KlaxifloraCyc enzyme list, placed on PMN pathways by enzyme name (computationally predicted pathway/genome database)

Identifier: PWY-6317
Synonyms: Leloir pathway
Pathway class: Galactose Degradation
Linked pathways: β-D-galactopyranose -> lactose degradation III; α-D-glucopyranose 1-phosphate -> glucose and glucose-1-phosphate degradation; D-glucopyranose 6-phosphate -> glycolysis I (from glucose 6-phosphate)
Evidence in the reference record: experimental

Summary (from the reference record of this pathway):
Summary from MetaCyc: The enzymes of the Leloir pathway (here named galactose degradation I (Leloir pathway)) catalyze the conversion of D-galactose to the more metabolically versatile D-glucopyranose 6-phosphate. This pathway is required since galactose itself cannot be used for glycolysis directly. In most organisms five enzymes are required to catalyze this conversion: a galactose-1-epimerase, a galactokinase, a galactose-1-phosphate uridylyltransferase, a UDP-glucose 4-epimerase, and a β-phosphoglucomutase. Galactose-1-epimerase participates by producing the galactokinase substrate α-D-galactose from its β-anomer [PMID 8647345]. The only product of this pathway is β-D-glucose 6-phosphate. The other product, UDP-α-D-glucose, is consumed by galactose-1-phosphate uridylyltransferase, forming a cycle. The cycle requires an initial amount of UDP-α-D-glucose, which is produced by EC 2.7.7.9, UTP—glucose-1-phosphate uridylyltransferase. The only difference between this pathway and the one described in D-galactose degradation V (Leloir pathway) is at the end of the pathway. Here α-D-glucose 1-phosphate first mutarotates spontaneously to form β-D-glucose 1-phosphate, which is converted to β-D-glucose 6-phosphate by EC 5.4.2.6, β-phosphoglucomutase. In D-galactose degradation V (Leloir pathway) α-D-glucose 1-phosphate is converted directly to D-glucopyranose 6-phosphate by the action of EC 5.4.2.2, phosphoglucomutase (α-D-glucose-1,6-bisphosphate-dependent) or EC 5.4.2.5, phosphoglucomutase (glucose-cofactor).

Steps:
1. UDP-α-D-galactose <=> UDP-α-D-glucose (EC 5.1.3.2; UDPGLUCEPIM-RXN)
   enzyme: UDP-glucose 4-epimerase, encoded by Kalax.0116s0002, Kalax.0351s0055, Kalax.0305s0009, Kalax.0503s0035, Kalax.1059s0006, Kalax.0485s0009, Kalax.0425s0026, Kalax.0010s0280, Kalax.0262s0014, Kalax.0382s0016, Kalax.0382s0027, Kalax.0425s0015, Kalax.1498s0001
   follows step 4
2. β-D-galactopyranose => α-D-galactopyranose (EC 5.1.3.3; ALDOSE1EPIM-RXN)
   enzyme: aldose 1-epimerase, encoded by Kalax.0328s0006, Kalax.0622s0022, Kalax.0522s0020, Kalax.0248s0049, Kalax.0047s0032, Kalax.0085s0049, Kalax.0012s0073, Kalax.0020s0110
3. α-D-galactopyranose + ATP => H+ + α-D-galactose 1-phosphate + ADP (EC 2.7.1.6; GALACTOKIN-RXN)
   enzyme: galactokinase, encoded by Kalax.0351s0055, Kalax.0485s0009
4. UDP-α-D-glucose + α-D-galactose 1-phosphate => UDP-α-D-galactose + α-D-glucopyranose 1-phosphate (EC 2.7.7.12; GALACTURIDYLYLTRANS-RXN)
   enzyme: UDP-glucose:alpha-D-galactose-1-phosphate uridylyltransferase, encoded by Kalax.1001s0007
   follows step 1
5. α-D-glucopyranose 1-phosphate <=> D-glucopyranose 6-phosphate (EC 5.4.2.2; PHOSPHOGLUCMUT-RXN)
   enzyme: phosphoglucomutase, encoded by Kalax.0214s0028, Kalax.0417s0009, Kalax.0271s0026, Kalax.0388s0006, Kalax.0131s0019, Kalax.0237s0046, Kalax.0267s0033, Kalax.0028s0177, Kalax.0058s0032, Kalax.0058s0042

Genes (32): Kalax.0116s0002, Kalax.0351s0055, Kalax.0305s0009, Kalax.0503s0035, Kalax.1059s0006, Kalax.0485s0009, Kalax.0425s0026, Kalax.0010s0280, Kalax.0262s0014, Kalax.0382s0016, Kalax.0382s0027, Kalax.0425s0015, Kalax.1498s0001, Kalax.0328s0006, Kalax.0622s0022, Kalax.0522s0020, Kalax.0248s0049, Kalax.0047s0032, Kalax.0085s0049, Kalax.0012s0073, Kalax.0020s0110, Kalax.1001s0007, Kalax.0214s0028, Kalax.0417s0009, Kalax.0271s0026, Kalax.0388s0006, Kalax.0131s0019, Kalax.0237s0046, Kalax.0267s0033, Kalax.0028s0177, Kalax.0058s0032, Kalax.0058s0042
